Phosphatidylethanolamine biosynthesis in Vibrio nereis

Class: Phospholipid metabolism. Proteins placed by automatic annotation (unreviewed entries).

Sub-pathway: phosphatidylethanolamine from CDP-diacylglycerol
Step 2 of 2: phosphatidylserine decarboxylase (EC 4.1.1.65). Genes: psd (AKJ17_18095, A0A0M0HJJ7)
  a 1,2-diacyl-sn-glycero-3-phospho-L-serine + H(+) = a 1,2-diacyl-sn-glycero-3-phosphoethanolamine + CO2 [RHEA:20828]
